# Cell cycle organisation > DNA replication

Organism: Vanilla planifolia
Source: MapMan bin assignment (PLAZA 5.0)

Cell cycle organisation > DNA replication > preinitiation (18):
- HPP92_009576
- HPP92_014707
- HPP92_010438
- HPP92_027219
- HPP92_005719
- HPP92_018094
- HPP92_023046
- HPP92_023097
- HPP92_000954
- HPP92_007157
- HPP92_008191
- HPP92_016908
- HPP92_020716
- HPP92_020141
- HPP92_019868
- HPP92_000506
- HPP92_027719
- HPP92_015512

Cell cycle organisation > DNA replication > initiation (11):
- HPP92_026068
- HPP92_019800
- HPP92_027375
- HPP92_026067
- HPP92_000422
- HPP92_008341
- HPP92_025406
- HPP92_007506
- HPP92_000355
- HPP92_002052
- HPP92_027744

Cell cycle organisation > DNA replication > elongation (29):
HPP92_001588, HPP92_001766, HPP92_001933, HPP92_002246, HPP92_003216, HPP92_005459, HPP92_005659, HPP92_006516, HPP92_012596, HPP92_014050, HPP92_014304, HPP92_015892, HPP92_016958, HPP92_018042, HPP92_018566, HPP92_018591, HPP92_019162, HPP92_019327, HPP92_020263, HPP92_021488, HPP92_022513, HPP92_024061, HPP92_024298, HPP92_024300, HPP92_025019,
HPP92_025047, HPP92_025278, HPP92_025581, HPP92_025584

Cell cycle organisation > DNA replication > maturation (6):
HPP92_000055 HPP92_003324 HPP92_004186 HPP92_017212 HPP92_017311 HPP92_024271

Cell cycle organisation > DNA replication > telomere replication (15):
- HPP92_004238
- HPP92_004260
- HPP92_005316
- HPP92_005364
- HPP92_005495
- HPP92_005948
- HPP92_009505
- HPP92_010556
- HPP92_010557
- HPP92_011265
- HPP92_011342
- HPP92_013733
- HPP92_019205
- HPP92_026223
- HPP92_026922

Cell cycle organisation > DNA replication > endoreduplication (2):
HPP92_003602, HPP92_020536

Identifier: 13.2
Parent bin: Cell cycle organisation
Child terms with annotated genes: Cell cycle organisation > DNA replication > preinitiation (18); Cell cycle organisation > DNA replication > initiation (11); Cell cycle organisation > DNA replication > elongation (29); Cell cycle organisation > DNA replication > maturation (6); Cell cycle organisation > DNA replication > telomere replication (15); Cell cycle organisation > DNA replication > endoreduplication (2)
